L-glutamate degradation via mesaconate pathway in Natrinema salaciae

Class: Amino-acid degradation. Proteins placed by automatic annotation (unreviewed entries).

Sub-pathway: acetate and pyruvate from L-glutamate
Step 1 of 4: methylaspartate mutase (EC 5.4.99.1). Genes: glmE (SAMN04489841_1636, A0A1H9FP82), glmS (SAMN04489841_1637, A0A1H9FQI2), glmS (SAMN04489841_2949, A0A1H9LFA0)
  (2S,3S)-3-methyl-L-aspartate = L-glutamate [RHEA:12857]
Step 2 of 4: methylaspartate ammonia-lyase (EC 4.3.1.2). Genes: SAMN04489841_1635 (A0A1H9FQ41)
  (2S,3S)-3-methyl-L-aspartate = mesaconate + NH4(+) [RHEA:12829]
